7-cyano-7-deazaguanine biosynthesis in Comamonas terrigena

Class: Purine metabolism. Proteins placed by automatic annotation (unreviewed entries).

Member: 7-cyano-7-deazaguanine synthase (EC 6.3.4.20). Genes: queC (CRM82_00425, A0A2A7UQ14)
  7-carboxy-7-carbaguanine + NH4(+) + 2 ATP = 7-cyano-7-carbaguanine + 2 AMP + 2 diphosphate + 2 H(+) [RHEA:27982]
